Butanoate metabolism in Spiroplasma syrphidicola EA 1
Subsystem of EMBL GEMs Spiroplasma syrphidicola EA 1, a genome-scale metabolic model of Spiroplasma syrphidicola EA 1. It holds 3 reactions and 1 gene.
The model file names no subsystems; reactions are grouped by the subsystem or pathway that their identifiers have in BiGG, VMH, KEGG or MetaCyc, so a group may be only a fragment of its pathway.

1. Butyrate kinase, EC 2.7.2.7
   ATP + Butyrate (n-C4:0) => ADP + Butanoyl phosphate  (cytosol)

2. Phosphate butyryltransferase, EC 2.3.1.19
   Butanoyl-CoA + Phosphate <=> Coenzyme A + Butanoyl phosphate  (cytosol)
   Genes: WP_041614493.1

3. HCO3 equilibration reaction, EC 4.2.1.1
   CO2 + H2O <=> H+ + Bicarbonate  (cytosol)
   Genes: none (spontaneous)